Organism: Xylanibacillus composti. Proteins placed by automatic annotation (unreviewed entries).

Sub-pathway: 2-hydroxy-3-oxobutyl phosphate from D-ribulose 5-phosphate
Step 1 of 1: 3,4-dihydroxy-2-butanone-4-phosphate synthase (EC 4.1.99.12); GTP cyclohydrolase II (EC 3.5.4.25). Genes: ribBA (XYCOK13_22110, A0A8J4H4J2)
  D-ribulose 5-phosphate = (2S)-2-hydroxy-3-oxobutyl phosphate + formate + H(+) [RHEA:18457]
  GTP + 4 H2O = 2,5-diamino-6-hydroxy-4-(5-phosphoribosylamino)-pyrimidine + formate + 2 phosphate + 3 H(+) [RHEA:23704]

Sub-pathway: 5-amino-6-(D-ribitylamino)uracil from GTP
Step 2 of 4: diaminohydroxyphosphoribosylaminopyrimidine deaminase (EC 3.5.4.26); 5-amino-6-(5-phosphoribosylamino)uracil reductase (EC 1.1.1.193). Genes: ribD (XYCOK13_22130, A0A8J4H1X0)
  2,5-diamino-6-hydroxy-4-(5-phosphoribosylamino)-pyrimidine + H2O + H(+) = 5-amino-6-(5-phospho-D-ribosylamino)uracil + NH4(+) [RHEA:21868]
  5-amino-6-(5-phospho-D-ribitylamino)uracil + NADP(+) = 5-amino-6-(5-phospho-D-ribosylamino)uracil + NADPH + H(+) [RHEA:17845]

Sub-pathway: riboflavin from 2-hydroxy-3-oxobutyl phosphate and 5-amino-6-(D-ribitylamino)uracil
Step 1 of 2: 6,7-dimethyl-8-ribityllumazine synthase (EC 2.5.1.78). Genes: ribH (XYCOK13_22100, A0A8J4H4E3)
  (2S)-2-hydroxy-3-oxobutyl phosphate + 5-amino-6-(D-ribitylamino)uracil = 6,7-dimethyl-8-(1-D-ribityl)lumazine + phosphate + 2 H2O + H(+) [RHEA:26152]

Pathway: riboflavin biosynthesis (cofactor biosynthesis) in Xylanibacillus composti.
